ecHumanGEM (ecModels, model): Sphingolipid metabolism (part 2 of 2)
Organism: Homo sapiens
310 reactions and 134 genes.

reaction | equation | compartment | EC | gene rule | PMID
(No3) | 0.00047081 prot_Q16842 [cytosol] + pmet_HMR_8188 [Golgi apparatus] → CMP [Golgi apparatus] + GD1a [Golgi apparatus] + H+ [Golgi apparatus] | several | - | ST3GAL2 | -
(No1) | alpha-GalNAc-globoside [lysosome] + H+ [lysosome] + UDP [lysosome] + 1.7042e-05 prot_P17050 [cytosol] → globoside [lysosome] + UDP-N-acetyl-D-galactosamine [lysosome] | several | - | NAGA | -
(No1) | H2O [lysosome] + LacCer pool [lysosome] + 8.2183e-06 prot_P09848 [cytosol] + 8.2183e-06 prot_P16278 [cytosol] + 8.2183e-06 prot_Q6UWU2 [cytosol] + 8.2183e-06 prot_Q6ZT21 [cytosol] → galactose [lysosome] + glucosylceramide pool [lysosome] | several | - | LCT and GLB1L and GLB1 and TMPPE | -
(No1) | D-galactosyl-N-acylsphingosine [Golgi apparatus] + PAPS [Golgi apparatus] + 0.00053419 prot_Q99999 [cytosol] → H+ [Golgi apparatus] + PAP [Golgi apparatus] + sulfatide galactocerebroside [Golgi apparatus] | several | - | GAL3ST1 | -
(No1) | H2O [lysosome] + sulfatide galactocerebroside [lysosome] + 1.6534e-05 prot_P15289 [cytosol] → D-galactosyl-N-acylsphingosine [lysosome] + H+ [lysosome] + sulfate [lysosome] | several | - | ARSA | -
(No1) | D-galactosyl-N-acylsphingosine [lysosome] + H2O [lysosome] + 6.2704e-07 prot_P54803 [cytosol] → ceramide pool [lysosome] + galactose [lysosome] | several | - | GALC | -
(No1) | ceramide pool [lysosome] + H2O [lysosome] + 1.6614e-07 prot_Q13510 [cytosol] → sphingosine [lysosome] + fatty acid pool [lysosome] | several | - | ASAH1 | -
(No1) | digalactosylceramide [Golgi apparatus] + PAPS [Golgi apparatus] + 0.00053419 prot_Q99999 [cytosol] → digalactosylceramidesulfate [Golgi apparatus] + H+ [Golgi apparatus] + PAP [Golgi apparatus] | several | - | GAL3ST1 | -
(No1) | digalactosylceramide [lysosome] + H2O [lysosome] + 6.2704e-07 prot_P06280 [cytosol] → D-galactosyl-N-acylsphingosine [lysosome] + galactose [lysosome] | several | - | GLA | -
(No1) | H2O [endoplasmic reticulum] + sphinganine-1-phosphate [endoplasmic reticulum] + 2.8607e-07 prot_Q9BX95 [cytosol] → Pi [endoplasmic reticulum] + sphinganine [endoplasmic reticulum] | several | - | SGPP1 | -
(No1) | H2O [endoplasmic reticulum] + sphingosine-1-phosphate [endoplasmic reticulum] + 2.8607e-07 prot_Q9BX95 [cytosol] → Pi [endoplasmic reticulum] + sphingosine [endoplasmic reticulum] | several | - | SGPP1 | -
(No1) | sphinganine-1-phosphate [endoplasmic reticulum] + 4.6529e-06 prot_O95470 [cytosol] → ethanolamine-phosphate [endoplasmic reticulum] + hexadecanal [endoplasmic reticulum] | several | - | SGPL1 | -
(No1) | H2O [endoplasmic reticulum] + sphingosine-1-phosphate [endoplasmic reticulum] + 4.6529e-06 prot_O95470 [cytosol] → ethanolamine-phosphate [endoplasmic reticulum] + H+ [endoplasmic reticulum] + palmitate [endoplasmic reticulum] | several | - | SGPL1 | -
Beta-1, 4 N-Acetylgalactosaminyltransferase (No1) | UDP-N-acetyl-D-galactosamine [Golgi apparatus] + Galactosyl Glucosyl Ceramide [Golgi apparatus] + 8.0051e-05 prot_Q00973 [cytosol] → GA2 [Golgi apparatus] + H+ [Golgi apparatus] + UDP [Golgi apparatus] | several | - | B4GALNT1 | -
Beta-Galactosidase, Lysosomal (arm) | H2O + Ganglioside Gm1 → pmet_BGAL1l | lysosome | - | CTSA or GALNS or GLB1 or GM2A or PSAP or NEU1 | -
Beta-Galactosidase, Lysosomal (No1) | 1.5632e-07 prot_P10619 [cytosol] + pmet_BGAL1l [lysosome] → galactose [lysosome] + GM2 [lysosome] | several | - | CTSA | -
Hexosaminidase A, Lysosomal (No1) | GM2 [lysosome] + H2O [lysosome] + 0.00010443 prot_P07686 [cytosol] + 0.00010443 prot_P06865 [cytosol] + 0.00010443 prot_P17900 [cytosol] → GM3 [lysosome] + N-acetylgalactosamine [lysosome] | several | - | HEXB and GM2A and HEXA | -
Sialidase, Lysosomal (Neu1) (No1) | GM3 [lysosome] + H2O [lysosome] + 1.5632e-07 prot_P16278 [cytosol] + 1.5632e-07 prot_P10619 [cytosol] + 1.5632e-07 prot_Q99519 [cytosol] + 1.5632e-07 prot_P34059 [cytosol] → N-acetylneuraminate [lysosome] + Galactosyl Glucosyl Ceramide [lysosome] | several | - | CTSA and GALNS and GLB1 and NEU1 | -
Beta-Galactosidase, Lysosomal (No2) | 1.6534e-05 prot_P34059 [cytosol] + pmet_BGAL1l [lysosome] → galactose [lysosome] + GM2 [lysosome] | several | - | GALNS | -
Beta-Galactosidase, Lysosomal (No3) | 0.027778 prot_P16278 [cytosol] + pmet_BGAL1l [lysosome] → galactose [lysosome] + GM2 [lysosome] | several | - | GLB1 | -
Beta-Galactosidase, Lysosomal (No4) | pmet_BGAL1l [lysosome] + 1.5632e-07 prot_P17900 [cytosol] → galactose [lysosome] + GM2 [lysosome] | several | - | GM2A | -
Beta-Galactosidase, Lysosomal (No5) | pmet_BGAL1l [lysosome] + 1.5632e-07 prot_P07602 [cytosol] → galactose [lysosome] + GM2 [lysosome] | several | - | PSAP | -
Beta-Galactosidase, Lysosomal (No6) | 1.2077e-05 prot_Q99519 [cytosol] + pmet_BGAL1l [lysosome] → galactose [lysosome] + GM2 [lysosome] | several | - | NEU1 | -
Beta-Galactosidase, Lysosomal (arm) | H2O + GA1 → pmet_BGAL2l | lysosome | - | CTSA or GALNS or GLB1 or GM2A or PSAP or NEU1 | -
Beta-Galactosidase, Lysosomal (No1) | 1.5632e-07 prot_P10619 [cytosol] + pmet_BGAL2l [lysosome] → galactose [lysosome] + GA2 [lysosome] | several | - | CTSA | -
Hexosaminidase A;Lysosomal Or Hexosaminidase B;Lysosomal (arm) | H2O + GA2 → pmet_HEXAHBl | lysosome | - | (HEXB and GM2A and HEXA) or (HEXB and GM2A) | -
Hexosaminidase A;Lysosomal Or Hexosaminidase B;Lysosomal (No1) | 0.00010443 prot_P07686 [cytosol] + 0.00010443 prot_P06865 [cytosol] + 0.00010443 prot_P17900 [cytosol] + pmet_HEXAHBl [lysosome] → N-acetylgalactosamine [lysosome] + Galactosyl Glucosyl Ceramide [lysosome] | several | - | HEXB and GM2A and HEXA | -
Hexosaminidase A;Lysosomal Or Hexosaminidase B;Lysosomal (No2) | 0.00010443 prot_P07686 [cytosol] + 0.00010443 prot_P17900 [cytosol] + pmet_HEXAHBl [lysosome] → N-acetylgalactosamine [lysosome] + Galactosyl Glucosyl Ceramide [lysosome] | several | - | HEXB and GM2A | -
Beta-Galactosidase, Lysosomal (No2) | 1.6534e-05 prot_P34059 [cytosol] + pmet_BGAL2l [lysosome] → galactose [lysosome] + GA2 [lysosome] | several | - | GALNS | -
Beta-Galactosidase, Lysosomal (No3) | 0.027778 prot_P16278 [cytosol] + pmet_BGAL2l [lysosome] → galactose [lysosome] + GA2 [lysosome] | several | - | GLB1 | -
Beta-Galactosidase, Lysosomal (No4) | 1.5632e-07 prot_P17900 [cytosol] + pmet_BGAL2l [lysosome] → galactose [lysosome] + GA2 [lysosome] | several | - | GM2A | -
Beta-Galactosidase, Lysosomal (No5) | 1.5632e-07 prot_P07602 [cytosol] + pmet_BGAL2l [lysosome] → galactose [lysosome] + GA2 [lysosome] | several | - | PSAP | -
Beta-Galactosidase, Lysosomal (No6) | 1.2077e-05 prot_Q99519 [cytosol] + pmet_BGAL2l [lysosome] → galactose [lysosome] + GA2 [lysosome] | several | - | NEU1 | -
Beta-Galactosidase, Lysosomal (No1) | H2O [lysosome] + GD1b [lysosome] + 0.027778 prot_P16278 [cytosol] → galactose [lysosome] + GD2 [lysosome] | several | - | GLB1 | -
Hexosaminidase A, Lysosomal (No1) | H2O [lysosome] + GD2 [lysosome] + 0.00010443 prot_P07686 [cytosol] + 0.00010443 prot_P06865 [cytosol] → N-acetylgalactosamine [lysosome] + GD3 [lysosome] | several | - | HEXB and HEXA | -
Beta-Galactosidase Lysosomal (No1) | H2O [lysosome] + GM1alpha [lysosome] + 0.027778 prot_P16278 [cytosol] → galactose [lysosome] + GM2alpha [lysosome] | several | - | GLB1 | -
Alpha-Galactosidase, Lysosomal (No1) | globotriaosylceramide [lysosome] + H2O [lysosome] + 6.2704e-07 prot_P06280 [cytosol] + 6.2704e-07 prot_P07602 [cytosol] → galactose [lysosome] + Galactosyl Glucosyl Ceramide [lysosome] | several | - | GLA and PSAP | -
Sialidase, Cytosol (Neu2) (No1) | GD1a + H2O + 1.2077e-05 prot_Q9Y3R4 → N-acetylneuraminate + Ganglioside Gm1 | cytosol | - | NEU2 | -
Sialidase, Cytosol (Neu2) (No1) | H2O + Ganglioside Gm1 + 1.2077e-05 prot_Q9Y3R4 → GA1 + N-acetylneuraminate | cytosol | - | NEU2 | -
Sialidase, Cytosol (Neu2) (No1) | GD1b + H2O + 1.2077e-05 prot_Q9Y3R4 → N-acetylneuraminate + Ganglioside Gm1 | cytosol | - | NEU2 | -
Sialidase, Plasma Membrane (Neu3) (No1) | H2O [extracellular] + GD1a [extracellular] + 1.2077e-05 prot_Q9UQ49 [cytosol] → N-acetylneuraminate [extracellular] + Ganglioside Gm1 [extracellular] | several | - | NEU3 | -
Sialidase, Plasma Membrane (Neu3) (No1) | GQ1b [extracellular] + H2O [extracellular] + 1.2077e-05 prot_Q9UQ49 [cytosol] → N-acetylneuraminate [extracellular] + GT1b [extracellular] | several | - | NEU3 | -
Sialidase, Plasma Membrane (Neu3) (No1) | H2O [extracellular] + GT1b [extracellular] + 1.2077e-05 prot_Q9UQ49 [cytosol] → N-acetylneuraminate [extracellular] + GD1b [extracellular] | several | - | NEU3 | -
Sialidase, Plasma Membrane (Neu3) (No1) | H2O [extracellular] + GD1b [extracellular] + 1.2077e-05 prot_Q9UQ49 [cytosol] → N-acetylneuraminate [extracellular] + Ganglioside Gm1 [extracellular] | several | - | NEU3 | -
Sialidase, Plasma Membrane (Neu3) (No1) | H2O [extracellular] + GD2 [extracellular] + 1.2077e-05 prot_Q9UQ49 [cytosol] → GM2 [extracellular] + N-acetylneuraminate [extracellular] | several | - | NEU3 | -
Hexosaminidase A, Plasma Membrane (No1) | H2O [extracellular] + GM2 [extracellular] + 0.00010443 prot_P07686 [cytosol] + 0.00010443 prot_P06865 [cytosol] + 0.00010443 prot_P17900 [cytosol] → N-acetylgalactosamine [extracellular] + GM3 [extracellular] | several | - | HEXB and GM2A and HEXA | -
Sialidase, Plasma Membrane (Neu3) (No1) | H2O [extracellular] + GM3 [extracellular] + 1.2077e-05 prot_Q9UQ49 [cytosol] → N-acetylneuraminate [extracellular] + Galactosyl Glucosyl Ceramide [extracellular] | several | - | NEU3 | -
Beta-Galactosidase, Plasma Membrane (No1) | H2O [extracellular] + Galactosyl Glucosyl Ceramide [extracellular] + 0.027778 prot_P16278 [cytosol] → galactose [extracellular] + glucosylceramide pool [extracellular] | several | - | GLB1 | -
(arm) | galactose + glucosylceramide pool → pmet_HMR_0766 | extracellular | - | LCT or GLB1L or GLB1 | -
(No1) | 8.2183e-06 prot_P09848 [cytosol] + pmet_HMR_0766 [extracellular] → H2O [extracellular] + LacCer pool [extracellular] | several | - | LCT | -
(No2) | 6.2704e-07 prot_Q6UWU2 [cytosol] + pmet_HMR_0766 [extracellular] → H2O [extracellular] + LacCer pool [extracellular] | several | - | GLB1L | -
(No3) | 0.027778 prot_P16278 [cytosol] + pmet_HMR_0766 [extracellular] → H2O [extracellular] + LacCer pool [extracellular] | several | - | GLB1 | -
Beta-Glucosidase, Plasma Membrane (Gba2) (No1) | glucosylceramide pool [extracellular] + H2O [extracellular] + 7.9365e-06 prot_Q9HCG7 [cytosol] → glucose [extracellular] + ceramide pool [extracellular] | several | - | GBA2 | -
Alpha-N-Acetylneuraminate Alpha-2, 8-Sialyltransferase (No1) | GM3 [extracellular] + CMP-N-acetylneuraminate [extracellular] + 0.00047081 prot_Q92187 [cytosol] → CMP [extracellular] + H+ [extracellular] + GD3 [extracellular] | several | - | ST8SIA4 | -
Sialidase, Plasma Membrane (Neu3) (No1) | H2O [extracellular] + GD3 [extracellular] + 1.2077e-05 prot_Q9UQ49 [cytosol] → N-acetylneuraminate [extracellular] + GM3 [extracellular] | several | - | NEU3 | -
Sialidase, Nucleus (Neu3 Or Neu1) (arm) | H2O + GD1a → pmet_NEU38n | nucleus | - | NEU3 or NEU1 | -
Sialidase, Nucleus (Neu3 Or Neu1) (No1) | 1.2077e-05 prot_Q9UQ49 [cytosol] + pmet_NEU38n [nucleus] → N-acetylneuraminate [nucleus] + Ganglioside Gm1 [nucleus] | several | - | NEU3 | -
Sialidase, Nucleus (Neu3 Or Neu1) (No2) | 1.2077e-05 prot_Q99519 [cytosol] + pmet_NEU38n [nucleus] → N-acetylneuraminate [nucleus] + Ganglioside Gm1 [nucleus] | several | - | NEU1 | -
Sphingosine Kinase 2 (No1) | ATP [nucleus] + sphingosine [nucleus] + 0.0065053 prot_Q9NRA0 [cytosol] → ADP [nucleus] + H+ [nucleus] + sphingosine-1-phosphate [nucleus] | several | - | SPHK2 | -
Sphingosine Kinase 2 (No1) | ATP [nucleus] + sphinganine [nucleus] + 0.0065053 prot_Q9NRA0 [cytosol] → ADP [nucleus] + H+ [nucleus] + sphinganine-1-phosphate [nucleus] | several | - | SPHK2 | -
Ceramide Cholinephosphotransferase | CDP-choline + ceramide pool → CMP + H+ + SM pool | endoplasmic reticulum | 2.7.8.3 | - | -
(reversible) | CMP + H+ + SM pool → CDP-choline + ceramide pool | endoplasmic reticulum | 2.7.8.3 | - | -
(No1) | ceramide pool [endoplasmic reticulum] + UDP-glucose [endoplasmic reticulum] + 3.858e-06 prot_Q16739 [cytosol] → glucosylceramide pool [endoplasmic reticulum] + H+ [endoplasmic reticulum] + UDP [endoplasmic reticulum] | several | - | UGCG | -
(arm) | glucosylceramide pool + UDP-galactose → pmet_HMR_0765 | endoplasmic reticulum | - | GLT8D1 or B4GALT7 or PIGV or PIGB or POMGNT1 or B4GALT1 or UGGT2 or GALNTL5 or GALNT7 or B4GALT2 or A4GNT or B4GALT6 or PIGZ or GLT8D2 or B4GALT4 or GCNT7 or STT3A or UGGT1 or B4GALNT3 or PIGM or OGT or GBGT1 or B3GNT7 or B4GALT5 or B4GALT3 or B3GALT2 or B3GALNT2 or POGLUT1 or STT3B or B4GALNT2 or MGAT5B or B3GNT2 or B3GALT1 or FUT9 or POFUT3 or QTGAL or B3GNT4 or B3GNT5 or B3GNT8 or B3GNT3 or FUT7 or B4GALNT4 or B3GALT5 or B3GLCT or ENSG00000189366 or FUT4 or POFUT4 or B3GNT6 or GLT6D1 or MGAT4D or B3GNT9 or ALG1L2 | -
(No1) | pmet_HMR_0765 [endoplasmic reticulum] + 5.4616e-08 prot_Q68CQ7 [cytosol] → H+ [endoplasmic reticulum] + LacCer pool [endoplasmic reticulum] + UDP [endoplasmic reticulum] | several | - | GLT8D1 | -
(No2) | pmet_HMR_0765 [endoplasmic reticulum] + 5.4616e-08 prot_Q9UBV7 [cytosol] → H+ [endoplasmic reticulum] + LacCer pool [endoplasmic reticulum] + UDP [endoplasmic reticulum] | several | - | B4GALT7 | -
(No3) | pmet_HMR_0765 [endoplasmic reticulum] + 5.4616e-08 prot_Q9NUD9 [cytosol] → H+ [endoplasmic reticulum] + LacCer pool [endoplasmic reticulum] + UDP [endoplasmic reticulum] | several | - | PIGV | -
(No4) | pmet_HMR_0765 [endoplasmic reticulum] + 5.4616e-08 prot_Q92521 [cytosol] → H+ [endoplasmic reticulum] + LacCer pool [endoplasmic reticulum] + UDP [endoplasmic reticulum] | several | - | PIGB | -
(No5) | pmet_HMR_0765 [endoplasmic reticulum] + 5.4616e-08 prot_Q8WZA1 [cytosol] → H+ [endoplasmic reticulum] + LacCer pool [endoplasmic reticulum] + UDP [endoplasmic reticulum] | several | - | POMGNT1 | -
(No6) | 5.4616e-08 prot_P15291 [cytosol] + pmet_HMR_0765 [endoplasmic reticulum] → H+ [endoplasmic reticulum] + LacCer pool [endoplasmic reticulum] + UDP [endoplasmic reticulum] | several | - | B4GALT1 | -
(No7) | pmet_HMR_0765 [endoplasmic reticulum] + 5.4616e-08 prot_Q9NYU1 [cytosol] → H+ [endoplasmic reticulum] + LacCer pool [endoplasmic reticulum] + UDP [endoplasmic reticulum] | several | - | UGGT2 | -
(No8) | 5.4616e-08 prot_Q7Z4T8 [cytosol] + pmet_HMR_0765 [endoplasmic reticulum] → H+ [endoplasmic reticulum] + LacCer pool [endoplasmic reticulum] + UDP [endoplasmic reticulum] | several | - | GALNTL5 | -
(No9) | 5.4616e-08 prot_Q86SF2 [cytosol] + pmet_HMR_0765 [endoplasmic reticulum] → H+ [endoplasmic reticulum] + LacCer pool [endoplasmic reticulum] + UDP [endoplasmic reticulum] | several | - | GALNT7 | -
(No10) | 5.4616e-08 prot_O60909 [cytosol] + pmet_HMR_0765 [endoplasmic reticulum] → H+ [endoplasmic reticulum] + LacCer pool [endoplasmic reticulum] + UDP [endoplasmic reticulum] | several | - | B4GALT2 | -
(No11) | 5.4616e-08 prot_Q9UNA3 [cytosol] + pmet_HMR_0765 [endoplasmic reticulum] → H+ [endoplasmic reticulum] + LacCer pool [endoplasmic reticulum] + UDP [endoplasmic reticulum] | several | - | A4GNT | -
(No12) | pmet_HMR_0765 [endoplasmic reticulum] + 5.4616e-08 prot_Q9UBX8 [cytosol] → H+ [endoplasmic reticulum] + LacCer pool [endoplasmic reticulum] + UDP [endoplasmic reticulum] | several | - | B4GALT6 | -
(No13) | pmet_HMR_0765 [endoplasmic reticulum] + 5.4616e-08 prot_Q86VD9 [cytosol] → H+ [endoplasmic reticulum] + LacCer pool [endoplasmic reticulum] + UDP [endoplasmic reticulum] | several | - | PIGZ | -
(No14) | pmet_HMR_0765 [endoplasmic reticulum] + 5.4616e-08 prot_Q9H1C3 [cytosol] → H+ [endoplasmic reticulum] + LacCer pool [endoplasmic reticulum] + UDP [endoplasmic reticulum] | several | - | GLT8D2 | -
(No15) | pmet_HMR_0765 [endoplasmic reticulum] + 7.716e-05 prot_O60513 [cytosol] → H+ [endoplasmic reticulum] + LacCer pool [endoplasmic reticulum] + UDP [endoplasmic reticulum] | several | - | B4GALT4 | -
(No16) | pmet_HMR_0765 [endoplasmic reticulum] + 5.4616e-08 prot_Q6ZNI0 [cytosol] → H+ [endoplasmic reticulum] + LacCer pool [endoplasmic reticulum] + UDP [endoplasmic reticulum] | several | - | GCNT7 | -
(No17) | 0.00024582 prot_P46977 [cytosol] + pmet_HMR_0765 [endoplasmic reticulum] → H+ [endoplasmic reticulum] + LacCer pool [endoplasmic reticulum] + UDP [endoplasmic reticulum] | several | - | STT3A | -
(No18) | pmet_HMR_0765 [endoplasmic reticulum] + 5.4616e-08 prot_Q9NYU2 [cytosol] → H+ [endoplasmic reticulum] + LacCer pool [endoplasmic reticulum] + UDP [endoplasmic reticulum] | several | - | UGGT1 | -
(No19) | pmet_HMR_0765 [endoplasmic reticulum] + 5.4616e-08 prot_Q6L9W6 [cytosol] → H+ [endoplasmic reticulum] + LacCer pool [endoplasmic reticulum] + UDP [endoplasmic reticulum] | several | - | B4GALNT3 | -
(No20) | pmet_HMR_0765 [endoplasmic reticulum] + 5.4616e-08 prot_Q9H3S5 [cytosol] → H+ [endoplasmic reticulum] + LacCer pool [endoplasmic reticulum] + UDP [endoplasmic reticulum] | several | - | PIGM | -
(No21) | pmet_HMR_0765 [endoplasmic reticulum] + 0.00011201 prot_O15294 [cytosol] → H+ [endoplasmic reticulum] + LacCer pool [endoplasmic reticulum] + UDP [endoplasmic reticulum] | several | - | OGT | -
(No22) | pmet_HMR_0765 [endoplasmic reticulum] + 5.4616e-08 prot_Q8N5D6 [cytosol] → H+ [endoplasmic reticulum] + LacCer pool [endoplasmic reticulum] + UDP [endoplasmic reticulum] | several | - | GBGT1 | -
(No23) | pmet_HMR_0765 [endoplasmic reticulum] + 5.4616e-08 prot_Q8NFL0 [cytosol] → H+ [endoplasmic reticulum] + LacCer pool [endoplasmic reticulum] + UDP [endoplasmic reticulum] | several | - | B3GNT7 | -
(No24) | 5.4616e-08 prot_O43286 [cytosol] + pmet_HMR_0765 [endoplasmic reticulum] → H+ [endoplasmic reticulum] + LacCer pool [endoplasmic reticulum] + UDP [endoplasmic reticulum] | several | - | B4GALT5 | -
(No25) | 5.4616e-08 prot_O60512 [cytosol] + pmet_HMR_0765 [endoplasmic reticulum] → H+ [endoplasmic reticulum] + LacCer pool [endoplasmic reticulum] + UDP [endoplasmic reticulum] | several | - | B4GALT3 | -
(No26) | pmet_HMR_0765 [endoplasmic reticulum] + 5.4616e-08 prot_O43825 [cytosol] → H+ [endoplasmic reticulum] + LacCer pool [endoplasmic reticulum] + UDP [endoplasmic reticulum] | several | - | B3GALT2 | -
(No27) | pmet_HMR_0765 [endoplasmic reticulum] + 5.4616e-08 prot_Q8NCR0 [cytosol] → H+ [endoplasmic reticulum] + LacCer pool [endoplasmic reticulum] + UDP [endoplasmic reticulum] | several | - | B3GALNT2 | -
(No28) | pmet_HMR_0765 [endoplasmic reticulum] + 0.0076523 prot_Q8NBL1 [cytosol] → H+ [endoplasmic reticulum] + LacCer pool [endoplasmic reticulum] + UDP [endoplasmic reticulum] | several | - | POGLUT1 | -
(No29) | 0.00024582 prot_Q8TCJ2 [cytosol] + pmet_HMR_0765 [endoplasmic reticulum] → H+ [endoplasmic reticulum] + LacCer pool [endoplasmic reticulum] + UDP [endoplasmic reticulum] | several | - | STT3B | -
(No30) | pmet_HMR_0765 [endoplasmic reticulum] + 5.4616e-08 prot_Q8NHY0 [cytosol] → H+ [endoplasmic reticulum] + LacCer pool [endoplasmic reticulum] + UDP [endoplasmic reticulum] | several | - | B4GALNT2 | -
(No31) | pmet_HMR_0765 [endoplasmic reticulum] + 5.4616e-08 prot_Q3V5L5 [cytosol] → H+ [endoplasmic reticulum] + LacCer pool [endoplasmic reticulum] + UDP [endoplasmic reticulum] | several | - | MGAT5B | -
(No32) | pmet_HMR_0765 [endoplasmic reticulum] + 5.4616e-08 prot_Q9NY97 [cytosol] → H+ [endoplasmic reticulum] + LacCer pool [endoplasmic reticulum] + UDP [endoplasmic reticulum] | several | - | B3GNT2 | -
(No33) | pmet_HMR_0765 [endoplasmic reticulum] + 5.4616e-08 prot_Q9Y5Z6 [cytosol] → H+ [endoplasmic reticulum] + LacCer pool [endoplasmic reticulum] + UDP [endoplasmic reticulum] | several | - | B3GALT1 | -
(No34) | pmet_HMR_0765 [endoplasmic reticulum] + 5.4616e-08 prot_Q9Y231 [cytosol] → H+ [endoplasmic reticulum] + LacCer pool [endoplasmic reticulum] + UDP [endoplasmic reticulum] | several | - | FUT9 | -
(No35) | pmet_HMR_0765 [endoplasmic reticulum] + 5.4616e-08 prot_Q6P4F1 [cytosol] → H+ [endoplasmic reticulum] + LacCer pool [endoplasmic reticulum] + UDP [endoplasmic reticulum] | several | - | POFUT3 | -
(No36) | pmet_HMR_0765 [endoplasmic reticulum] + 5.4616e-08 prot_Q67FW5 [cytosol] → H+ [endoplasmic reticulum] + LacCer pool [endoplasmic reticulum] + UDP [endoplasmic reticulum] | several | - | QTGAL | -
(No37) | pmet_HMR_0765 [endoplasmic reticulum] + 5.4616e-08 prot_Q9C0J1 [cytosol] → H+ [endoplasmic reticulum] + LacCer pool [endoplasmic reticulum] + UDP [endoplasmic reticulum] | several | - | B3GNT4 | -
(No38) | pmet_HMR_0765 [endoplasmic reticulum] + 5.4616e-08 prot_Q9BYG0 [cytosol] → H+ [endoplasmic reticulum] + LacCer pool [endoplasmic reticulum] + UDP [endoplasmic reticulum] | several | - | B3GNT5 | -
(No39) | pmet_HMR_0765 [endoplasmic reticulum] + 5.4616e-08 prot_Q7Z7M8 [cytosol] → H+ [endoplasmic reticulum] + LacCer pool [endoplasmic reticulum] + UDP [endoplasmic reticulum] | several | - | B3GNT8 | -
(No40) | pmet_HMR_0765 [endoplasmic reticulum] + 5.4616e-08 prot_Q9Y2A9 [cytosol] → H+ [endoplasmic reticulum] + LacCer pool [endoplasmic reticulum] + UDP [endoplasmic reticulum] | several | - | B3GNT3 | -
(No41) | pmet_HMR_0765 [endoplasmic reticulum] + 5.4616e-08 prot_Q11130 [cytosol] → H+ [endoplasmic reticulum] + LacCer pool [endoplasmic reticulum] + UDP [endoplasmic reticulum] | several | - | FUT7 | -
(No42) | pmet_HMR_0765 [endoplasmic reticulum] + 5.4616e-08 prot_Q76KP1 [cytosol] → H+ [endoplasmic reticulum] + LacCer pool [endoplasmic reticulum] + UDP [endoplasmic reticulum] | several | - | B4GALNT4 | -
(No43) | pmet_HMR_0765 [endoplasmic reticulum] + 5.4616e-08 prot_Q9Y2C3 [cytosol] → H+ [endoplasmic reticulum] + LacCer pool [endoplasmic reticulum] + UDP [endoplasmic reticulum] | several | - | B3GALT5 | -
(No44) | pmet_HMR_0765 [endoplasmic reticulum] + 5.4616e-08 prot_Q6Y288 [cytosol] → H+ [endoplasmic reticulum] + LacCer pool [endoplasmic reticulum] + UDP [endoplasmic reticulum] | several | - | B3GLCT | -
(No45) | pmet_HMR_0765 [endoplasmic reticulum] + 5.4616e-08 prot_Q6GMV1 [cytosol] → H+ [endoplasmic reticulum] + LacCer pool [endoplasmic reticulum] + UDP [endoplasmic reticulum] | several | - | ENSG00000189366 | -
(No46) | pmet_HMR_0765 [endoplasmic reticulum] + 5.4616e-08 prot_P22083 [cytosol] → H+ [endoplasmic reticulum] + LacCer pool [endoplasmic reticulum] + UDP [endoplasmic reticulum] | several | - | FUT4 | -
(No47) | pmet_HMR_0765 [endoplasmic reticulum] + 5.4616e-08 prot_Q495W5 [cytosol] → H+ [endoplasmic reticulum] + LacCer pool [endoplasmic reticulum] + UDP [endoplasmic reticulum] | several | - | POFUT4 | -
(No48) | 5.4616e-08 prot_Q6ZMB0 [cytosol] + pmet_HMR_0765 [endoplasmic reticulum] → H+ [endoplasmic reticulum] + LacCer pool [endoplasmic reticulum] + UDP [endoplasmic reticulum] | several | - | B3GNT6 | -
(No49) | pmet_HMR_0765 [endoplasmic reticulum] + 5.4616e-08 prot_Q7Z4J2 [cytosol] → H+ [endoplasmic reticulum] + LacCer pool [endoplasmic reticulum] + UDP [endoplasmic reticulum] | several | - | GLT6D1 | -
(No50) | pmet_HMR_0765 [endoplasmic reticulum] + 5.4616e-08 prot_A6NG13 [cytosol] → H+ [endoplasmic reticulum] + LacCer pool [endoplasmic reticulum] + UDP [endoplasmic reticulum] | several | - | MGAT4D | -
Sphingomyelin Synthase | ceramide pool + PC-LD pool → SM pool + 1,2-diacylglycerol-LD-PC pool | nucleus | - | - | -
Neutral Sphingomyelinase (No1) | H2O [nucleus] + SM pool [nucleus] + 6.3131e-08 prot_Q9NY59 [cytosol] → H+ [nucleus] + ceramide pool [nucleus] + phosphocholine [nucleus] | several | - | SMPD3 | -
(arm) | ceramide pool + CoA + H+ → pmet_HMR_0733 | Golgi apparatus | - | ASAH1 or ACER1 or ACER2 or ASAH2 | -
(No1) | 1.6614e-07 prot_Q13510 [cytosol] + pmet_HMR_0733 [Golgi apparatus] → sphingosine [Golgi apparatus] + acyl-CoA pool [Golgi apparatus] | several | - | ASAH1 | -
(No2) | 1.6614e-07 prot_Q8TDN7 [cytosol] + pmet_HMR_0733 [Golgi apparatus] → sphingosine [Golgi apparatus] + acyl-CoA pool [Golgi apparatus] | several | - | ACER1 | -
(No3) | 1.6614e-07 prot_Q5QJU3 [cytosol] + pmet_HMR_0733 [Golgi apparatus] → sphingosine [Golgi apparatus] + acyl-CoA pool [Golgi apparatus] | several | - | ACER2 | -
(No4) | 1.6614e-07 prot_Q9NR71 [cytosol] + pmet_HMR_0733 [Golgi apparatus] → sphingosine [Golgi apparatus] + acyl-CoA pool [Golgi apparatus] | several | - | ASAH2 | -
(arm) | ceramide pool + PC-LD pool → pmet_HMR_0735 | Golgi apparatus | - | SGMS2 or SGMS1 | -
(No1) | pmet_HMR_0735 [Golgi apparatus] + 0.00017921 prot_Q8NHU3 [cytosol] → SM pool [Golgi apparatus] + 1,2-diacylglycerol-LD-PC pool [Golgi apparatus] | several | - | SGMS2 | -
(No1) | H2O [Golgi apparatus] + SM pool [Golgi apparatus] + 6.3131e-08 prot_Q9NY59 [cytosol] → ceramide pool [Golgi apparatus] + H+ [Golgi apparatus] + phosphocholine [Golgi apparatus] | several | - | SMPD3 | -
(No2) | pmet_HMR_0735 [Golgi apparatus] + 0.00017921 prot_Q86VZ5 [cytosol] → SM pool [Golgi apparatus] + 1,2-diacylglycerol-LD-PC pool [Golgi apparatus] | several | - | SGMS1 | -
(No51) | pmet_HMR_0765 [endoplasmic reticulum] + 5.4616e-08 prot_Q6UX72 [cytosol] → H+ [endoplasmic reticulum] + LacCer pool [endoplasmic reticulum] + UDP [endoplasmic reticulum] | several | - | B3GNT9 | -
(No52) | pmet_HMR_0765 [endoplasmic reticulum] + 5.4616e-08 prot_C9J202 [cytosol] → H+ [endoplasmic reticulum] + LacCer pool [endoplasmic reticulum] + UDP [endoplasmic reticulum] | several | - | ALG1L2 | -